# Caprolactam degradation - Pseudobdellovibrio exovorus
KEGG pathway bex00930
Organism: Pseudobdellovibrio exovorus (Prokaryotes > Bacteria > Bdellovibrionota > Pseudobdellovibrio)
Derived from the reference map by orthology, which does not show that the pathway is active here.
Only part of this genome's gene assignments is listed here.
Class: Metabolism > Xenobiotics biodegradation and metabolism

Reactions
* 5-Carboxy-2-pentenoyl-CoA => (3S)-3-Hydroxyadipyl-CoA. 5-Carboxy-2-pentenoyl-CoA + H2O <=> (3S)-3-Hydroxyadipyl-CoA (R06942, EC 4.2.1.17). Catalysed by 3-hydroxyacyl-CoA dehydrogenase / enoyl-CoA hydratase / 3-hydroxybutyryl-CoA epimerase: A11Q_1084.
* (3S)-3-Hydroxyadipyl-CoA => 3-Oxoadipyl-CoA. (3S)-3-Hydroxyadipyl-CoA + NAD+ <=> 3-Oxoadipyl-CoA + NADH + H+ (R06941, EC 1.1.1.35). Catalysed by 3-hydroxyacyl-CoA dehydrogenase / enoyl-CoA hydratase / 3-hydroxybutyryl-CoA epimerase: A11Q_1084.
